Cell cycle organisation > cell cycle control > regulation > MuvB/DREAM regulatory complexes > component TCX5/6
Magnolia biondii, MapMan bin assignment (PLAZA 5.0)

Identifier: 13.1.2.1.3
Parent bin: Cell cycle organisation > cell cycle control > regulation > MuvB/DREAM regulatory complexes

Genes assigned to this bin (2):
- MBI01_g30744_MAGBIO
- MBI04_g19179_MAGBIO
